Protein export - Paenibacillus lycopersici
KEGG pathway plyc03060
Organism: Paenibacillus lycopersici (Prokaryotes > Bacteria > Bacilli > Paenibacillus)
The steps and any description are KEGG's general ones. This genome's genes are matched to them by orthology.
Class: Genetic Information Processing > Folding, sorting and degradation

The protein export is the active transport of proteins from the cytoplasm to the exterior of the cell, or to the periplasmic compartment in Gram-negative bacteria. The sec dependent pathway is the general protein export system that transports newly synthesized proteins into or across the cell membrane. The translocation channel is formed from a conserved trimeric membrane protein complex, called the Sec61/SecY complex. The twin-arginine translocation (Tat) pathway is another protein transport system that transports folded proteins in bacteria, archaea, and chloroplasts. Many Tat systems comprise three functionally different membrane proteins, TatA, TatB, and TatC, but TatA and TatE seem to have overlapping functions, with TatA having by far the more important role.

Genes
  secY (GXP70_27580): preprotein translocase subunit SecY [K03076]
  secE (GXP70_27755): preprotein translocase subunit SecE [K03073]
  secG (GXP70_02300): preprotein translocase subunit SecG [K03075]
  secD (GXP70_20010): protein translocase subunit SecD [K03072]
  secF (GXP70_20005): protein translocase subunit SecF [K03074]
  secF (GXP70_24660): protein translocase subunit SecF [K12257]
  yajC (GXP70_20045): preprotein translocase subunit YajC [K03210]
  yidC (GXP70_00770): membrane protein insertase YidC [K03217]
  yidC (GXP70_26760): membrane protein insertase YidC [K03217]
  secA (GXP70_28010): preprotein translocase subunit SecA [K03070; EC 7.4.2.8]
  ffh (GXP70_12185): signal recognition particle protein [K03106; EC 3.6.5.4]
  ffs (GXP70_02045): signal recognition particle sRNA large type [K01983]
  ftsY (GXP70_12175): signal recognition particle-docking protein FtsY [K03110]
  tatA (GXP70_10080): twin-arginine translocase TatA/TatE family subunit [K03116]
  GXP70_25605: twin-arginine translocase TatA/TatE family subunit [K03116]
  GXP70_27180: twin-arginine translocase TatA/TatE family subunit [K03116]
  tatC (GXP70_10075): twin-arginine translocase subunit TatC [K03118]
  tatC (GXP70_25600): twin-arginine translocase subunit TatC [K03118]
  tatC (GXP70_27160): twin-arginine translocase subunit TatC [K03118]
  lepB (GXP70_00125): signal peptidase I [K03100; EC 3.4.21.89]
  lepB (GXP70_04355): signal peptidase I [K03100; EC 3.4.21.89]
  lepB (GXP70_12215): signal peptidase I [K03100; EC 3.4.21.89]
  lepB (GXP70_13015): signal peptidase I [K03100; EC 3.4.21.89]
  lspA (GXP70_07460): signal peptidase II [K03101; EC 3.4.23.36]
  lspA (GXP70_10745): signal peptidase II [K03101; EC 3.4.23.36]
